Clusters of the STRING functional association network
Organism: Equus caballus
Each line gives the genes, then the name.

HIST2H3C, LOC102148494, LOC111774036, HAT1, LOC100630823, RBBP7 -> Mixed, incl. Histone H3/CENP-A, and Histone H4
TAPT1, LEMD2, ILDR2, RRBP1, NKIRAS2, SAMSN1, PRSS36, DEF8 -> Mixed, incl. Man1/Src1, C-terminal, and Ral protein signal transduction
FNDC1, LRRC15, DNASE1L1, DNASE1, SIT1, OPA3, SPATA48, DNASE2, DNASE2B, CYB5D2, IGSF10, GK5, DNASE1L2, FKBP14, SLCO2A1, THSD7A, COLEC12, ZNF469, SLC48A1, PCDHB16, ICA1L, PRDM5, ARL11 -> Mixed, incl. DNA catabolic process, endonucleolytic, and Wing disc development
FNDC1, LRRC15, DNASE1, SIT1, OPA3, CYB5D2, IGSF10, GK5, FKBP14, SLCO2A1, COLEC12, ZNF469, PCDHB16, ICA1L, PRDM5, ARL11 -> Mostly uncharacterized, incl. Wing disc development, and Islet cell autoantigen 1/Ica1-like
DNASE1, OPA3, CYB5D2, GK5, ICA1L -> Mixed, incl. Islet cell autoantigen 1/Ica1-like, and Carbohydrate kinase, FGGY, conserved site
SIT1, IGSF10, SLCO2A1, COLEC12, PCDHB16 -> Mixed, incl. Prostaglandin transport, and Toll-like receptor 3 signaling pathway
DNASE1L1, SPATA48, DNASE2, DNASE2B, DNASE1L2, THSD7A -> Deoxyribonuclease II, and Deoxyribonuclease I
KRCC1, CCDC174, LOC100061391, LOC100071486, SMIM11A, METTL11B, TLNRD1, RAB21, LOC100061360, ARHGEF39, NUTM2F, METTL7A-2, SYBU, ABLIM3, ABLIM2, C11H17orf58, MESD, MPP3, SYNPO2L, ZNF570, WDTC1, MLC1, CEBPZOS, CBFA2T3, ANKRD11, SDCBP2, METTL7A, ARL4C, OR1L1 -> Mostly uncharacterized, incl. DCC mediated attractive signaling, and Methyltransferase domain
KRCC1, TLNRD1, RAB21, ARHGEF39, NUTM2F, SYBU, ABLIM3, ABLIM2, MESD, MPP3, ZNF570, MLC1, CBFA2T3, SDCBP2 -> Mixed, incl. DCC mediated attractive signaling, and NUT family
ARHGEF39, ABLIM3, ABLIM2, MPP3, CBFA2T3 -> DCC mediated attractive signaling, and NHR2-like
KRCC1, TLNRD1, NUTM2F, MESD, ZNF570, MLC1 -> Mixed, incl. NUT family, and Positive regulation of skeletal muscle acetylcholine-gated channel clustering
CCDC174, LOC100071486, SMIM11A, METTL11B, METTL7A-2, SYNPO2L, WDTC1, CEBPZOS, ANKRD11, METTL7A, ARL4C, OR1L1 -> Mixed, incl. Methyltransferase domain, and O-methyltransferase domain
METTL11B, SYNPO2L, WDTC1, METTL7A, ARL4C -> Mixed, incl. O-methyltransferase domain, and Alpha-N-methyltransferase NTM1
CCDC174, LOC100071486, SMIM11A, ANKRD11, OR1L1 -> Mixed, incl. Face morphogenesis, and Regulation of telomere maintenance via telomerase
NDN, PEG10, NAP1L5, HAND1, RTL1, DIO3, CMTR2, PHLDA2, OSBPL5, UHRF1BP1, CASKIN1, ZFP57, PSD2, SLC45A1, F6W5R4_HORSE, F7DUP4_HORSE, CXXC5, PTPN23, BCDIN3D, MEST, SLC22A18, HAX1, SFMBT2, BTG1, ZDBF2, PLAGL1, EID1, DHX30, ATP10A, DIRAS3, PEG3, DLK1, NNAT, PPP1R9A, RNGTT, ZNF445, OSBPL11, SGCE, RERE, BLCAP, PCDH9, SMOC1, MACF1, RNMT -> Mostly uncharacterized, incl. 7-methylguanosine mRNA capping, and Genomic imprinting
NDN, PEG10, NAP1L5, RTL1, DIO3, PHLDA2, OSBPL5, UHRF1BP1, CASKIN1, ZFP57, PSD2, SLC45A1, F6W5R4_HORSE, CXXC5, PTPN23, MEST, SLC22A18, HAX1, SFMBT2, ZDBF2, PLAGL1, EID1, DHX30, ATP10A, DIRAS3, PEG3, DLK1, NNAT, PPP1R9A, ZNF445, OSBPL11, SGCE, RERE, BLCAP, PCDH9, SMOC1, MACF1 -> Mostly uncharacterized, incl. Genomic imprinting, and Retrotransposon gag protein
NDN, PEG10, NAP1L5, RTL1, DIO3, PHLDA2, OSBPL5, UHRF1BP1, ZFP57, MEST, SLC22A18, HAX1, SFMBT2, PLAGL1, EID1, DIRAS3, PEG3, DLK1, NNAT, PPP1R9A, ZNF445, SGCE, BLCAP, SMOC1, MACF1 -> Mostly uncharacterized, incl. Retrotransposon gag protein , and Sarcoplasmic reticulum
PEG10, NAP1L5, RTL1, PHLDA2, OSBPL5, ZFP57, MEST, SLC22A18, SFMBT2, PLAGL1, DIRAS3, DLK1, NNAT, PPP1R9A, ZNF445, SGCE, BLCAP, SMOC1 -> Mostly uncharacterized, incl. Retrotransposon gag protein , and Neurabin-1/2, PDZ domain
PEG10, NAP1L5, RTL1, ZFP57, MEST, PLAGL1, DIRAS3, DLK1, NNAT, PPP1R9A, ZNF445, SGCE, BLCAP -> Mixed, incl. Retrotransposon gag protein , and Neurabin-1/2, PDZ domain
PEG10, MEST, PLAGL1, PPP1R9A, SGCE -> Mixed, incl. Neurabin-1/2, PDZ domain, and Dystroglycan-type cadherin-like
PHLDA2, OSBPL5, SLC22A18, SFMBT2, SMOC1 -> Mixed, incl. Phosphatidylserine transfer activity, and Scm-like with four MBT domains protein 1/2, SAM domain
CASKIN1, PSD2, SLC45A1, F6W5R4_HORSE, CXXC5, PTPN23, ZDBF2, DHX30, ATP10A, OSBPL11, RERE, PCDH9 -> Mostly uncharacterized, incl. Atrophin-like, and Caskin, C-terminal
PSD2, SLC45A1, CXXC5, RERE, PCDH9 -> Mixed, incl. Atrophin-like, and CXXC-type zinc finger protein CXXC4/CXXC5
CASKIN1, F6W5R4_HORSE, PTPN23, DHX30, OSBPL11 -> Mixed, incl. Caskin, C-terminal, and ALIX V-shaped domain
HAND1, CMTR2, F7DUP4_HORSE, BCDIN3D, BTG1, RNGTT, RNMT -> Mixed, incl. 7-methylguanosine mRNA capping, and RNA methyltransferase Bin3-like
C5AR2, ZSWIM4, DCAF10, NRN1, ZSWIM8, LIMD2, ALX1, THY1, KLHDC2, MCAM, SNCG, DACT2, CORO2B, FEM1B, IRX2, NLRP2, ZYG11A, ZSWIM6, PTER, SNCB, TMEM65, LRRIQ1, DNER, AK1, ZER1, APPBP2, ZYG11B, PNMA8C, ADM5, FEM1C, FEM1A, TMEM160, TTC9, KLHDC10 -> Mixed, incl. Cul2-RING ubiquitin ligase complex, and Synuclein
C5AR2, ZSWIM4, DCAF10, NRN1, ZSWIM8, THY1, KLHDC2, MCAM, SNCG, NLRP2, ZYG11A, ZSWIM6, SNCB, TMEM65, AK1, ZER1, APPBP2, ZYG11B, ADM5, FEM1C, FEM1A, TTC9, KLHDC10 -> Mixed, incl. Cul2-RING ubiquitin ligase complex, and Synuclein
C5AR2, ZSWIM4, DCAF10, ZSWIM8, KLHDC2, NLRP2, ZYG11A, ZSWIM6, TMEM65, ZER1, APPBP2, ZYG11B, ADM5, FEM1A, TTC9, KLHDC10 -> Cul2-RING ubiquitin ligase complex, and Opsonin receptor activity
DCAF10, ZSWIM8, KLHDC2, NLRP2, ZYG11A, ZSWIM6, ZER1, APPBP2, ZYG11B, FEM1A, KLHDC10 -> Cul2-RING ubiquitin ligase complex
ZSWIM8, ZYG11A, ZSWIM6, ZER1, ZYG11B -> Cul2-RING ubiquitin ligase complex
C5AR2, ZSWIM4, TMEM65, ADM5, TTC9 -> Mixed, incl. Opsonin receptor activity, and Calcitonin / CGRP / IAPP family
NRN1, THY1, MCAM, SNCG, SNCB, AK1, FEM1C -> Mixed, incl. Synuclein, and Neuritin family
LIMD2, ALX1, CORO2B, FEM1B, PTER, LRRIQ1, TMEM160 -> Mixed, incl. TatD related DNase, and Vinculin binding
SNTG1, ADAMTS17, BLVRB, DCAF16, LOC100066690, OR6C6, GPR151, UTS2R, TMEM81, TMPRSS11A, GDF10, LOC100069564, OSTN, PRDM10, BEGAIN, FAM184B, ANO4, PPEF1, MTMR10, NETO1, UTS2B, ARL15, VWC2, OSBP2, RASGEF1C, PARPBP, ZFP69, ZFHX3, ZFP69B, PRDM11, PLAC8L1, FREM3, MYOF, GXYLT2, PDZRN3, RIPK4, SNRK, SORCS1, FER1L5, PLCH1, MCTP2, LOC100056355, LRP1B, UTS2, LCORL, ZFAT, WDFY3, PLPP6, LASP1, DOK6, VWA8, ISOC1, FAM172A, SLC23A2, NEK10, ARHGAP36, PLEKHG7, RASAL2, CASZ1, TMEM213 -> Mostly uncharacterized, incl. FerIin domain, and Urotensin II
SNTG1, ADAMTS17, BLVRB, DCAF16, UTS2R, GDF10, LOC100069564, OSTN, BEGAIN, FAM184B, PPEF1, MTMR10, UTS2B, VWC2, RASGEF1C, PARPBP, ZFHX3, FREM3, MYOF, FER1L5, PLCH1, LRP1B, UTS2, LCORL, ZFAT, WDFY3, PLPP6, LASP1, VWA8, ISOC1, SLC23A2, NEK10, ARHGAP36, PLEKHG7, RASAL2, CASZ1 -> Mostly uncharacterized, incl. FerIin domain, and Urotensin II
BLVRB, UTS2R, BEGAIN, PPEF1, UTS2B, VWC2, RASGEF1C, PARPBP, ZFHX3, PLCH1, LRP1B, UTS2, PLPP6, ISOC1, SLC23A2, ARHGAP36, RASAL2, CASZ1 -> Mostly uncharacterized, incl. Urotensin II, and PPP domain
UTS2R, UTS2B, VWC2, LRP1B, UTS2, ARHGAP36 -> Mixed, incl. Urotensin II, and ARHGAP6/36, RhoGAP domain
H2AJ, H2AZ1, H1-2, LOC100054462, LOC100053499, LOC100053847 -> Histone H3, and NoRC negatively regulates rRNA expression
BEGAIN, PARPBP, ZFHX3, SLC23A2, RASAL2 -> Mixed, incl. L-ascorbate:sodium symporter activity, and Regulation of protein activation cascade
SNTG1, ADAMTS17, DCAF16, GDF10, LOC100069564, OSTN, FAM184B, MTMR10, FREM3, MYOF, FER1L5, LCORL, ZFAT, WDFY3, LASP1, VWA8, NEK10, PLEKHG7 -> Mixed, incl. FerIin domain, and Protein FAM184A/B, N-terminal
